1,6-Anhydro-N-acetylmuramic Acid Recycling (SMP0478875, PW500711)

Organism: Sutterella parvirubra YIT 11816
Category: Metabolite Pathway / Metabolic
Propagated by homology from SMP0002076

Description:
Most bacteria, including Escherichia coli, are composed of murein which protects and stabilizes the cell wall. Over half of the murein is broken down by Escherichia coli and recycled for the next generation. The main muropeptide is GlcNAc-anhydro-N-acetylmuramic acid (anhMurNAc)-l-Ala-γ-d-Glu-meso-Dap-d-Ala which enters the cytoplasm by AmpG protein. The peptide is then released from the muropeptide. 1,6-Anhydro-N-acetylmuramic acid (anhMurNAc) is recycled by its conversion to N-acetylglucosamine-phosphate (GlcNAc-P). The sugar is phosphorylated by anhydro-N-acetylmuramic acid kinase (AnmK) to produce MurNAc-P. Etherase cleaves MurNAc-P to produce N-acetyl-D-glucosamine 6-phosphate. The product can undergo further degradation or be recycled into peptidoglycan monomers. The pathway's final product is a peptidoglycan biosynthesis precursor, UDP-N-acetyl-α-D-muramate. The enzyme muropeptide ligase (mpl), attaches the recovered Ala-Glu-DAP tripeptide to the precursor UDP-N-acetyl-α-D-muramate to return to the peptide to the peptidoglycan biosynthetic pathway to synthesize the cell wall.

Proteins:
Bifunctional protein glmU; 1,6-anhydro-N-acetylmuramyl-L-alanine amidase AmpD; Anhydro-N-acetylmuramic acid kinase; Phosphoheptose isomerase; Phosphoglucosamine mutase

Genes in the diagram:
glmU, HMPREF9440_02521, HMPREF9440_00424, anmK, gmhA, HMPREF9440_02116, glmM

Compounds and other labels in the diagram:
1,6-anhydro-N-acetyl-β-muramate; Acetic acid; Acetyl-CoA; Adenosine diphosphate; Adenosine triphosphate; Coenzyme A; D-glucosamine 6-phosphate; D-Lactic acid; diphosphate; GlcNAc-1,6-anhMurNAc-L-Ala-?-D-Glu-DAP-D-Ala; Glucosamine-1P; Hydrogen Ion; L-Ala-γ-D-Glu-DAP-D-Ala; Lipopolysaccharide; N-Acetyl-D-glucosamine; N-Acetyl-D-Glucosamine 6-Phosphate; N-Acetyl-glucosamine 1-phosphate; N-acetyl-β-D-glucosamine(anhydrous)-N-acetylmuramate; N-Acetylmuramate 6-phosphate; Protein; Uridine diphosphate-N-acetylglucosamine; Uridine triphosphate; Water

Reactions among these elements:
1. 1,6-anhydro-N-acetyl-β-muramate + Adenosine triphosphate + Water => N-Acetylmuramate 6-phosphate + Adenosine diphosphate + Hydrogen Ion; catalysed by Anhydro-N-acetylmuramic acid kinase
2. D-glucosamine 6-phosphate <=> Glucosamine-1P; catalysed by phosphoglucosamine mutase